A KEGG organism pathway
Organism: Rhodococcus antarcticus (Prokaryotes > Bacteria > Actinomycetota > Rhodococcus)
Projected from a reference pathway through KEGG orthologs, so not all of it need apply to this organism.

[Reaction sequence 1 (genes listed for only part of it)]
(1) Acetyl-CoA => Pyruvate. 2 Reduced ferredoxin + Acetyl-CoA + CO2 + 2 H+ <=> 2 Oxidized ferredoxin + Pyruvate + CoA (R01196, EC 1.2.7.11). Catalysed by 2-oxoglutarate/2-oxoacid ferredoxin oxidoreductase subunit alpha: RHODO2019_02040; 2-oxoglutarate/2-oxoacid ferredoxin oxidoreductase subunit beta: RHODO2019_02035.
(2) Pyruvate => Phosphoenolpyruvate. ATP + Pyruvate + H2O <=> AMP + Phosphoenolpyruvate + Orthophosphate (R00199, EC 2.7.9.2). Catalysed by pyruvate, water dikinase: ppsA (RHODO2019_07515).
(3) Phosphoenolpyruvate => Oxaloacetate. Orthophosphate + Oxaloacetate <=> H2O + Phosphoenolpyruvate + CO2 (R00345, EC 4.1.1.31). Catalysed by phosphoenolpyruvate carboxylase: ppc (RHODO2019_17420).
(4) Oxaloacetate => (S)-Malate. (S)-Malate + NAD+ <=> Oxaloacetate + NADH + H+ (R00342, EC 1.1.1.37). Catalysed by malate dehydrogenase: RHODO2019_02745.
(5) (S)-Malate <=> Fumarate. (S)-Malate <=> Fumarate + H2O (R01082, EC 4.2.1.2). Catalysed by fumarate hydratase, class II: RHODO2019_12740.
(6) Fumarate <=> Succinate. Quinone + Succinate <=> Hydroquinone + Fumarate (R02164, EC 1.3.5.1). Catalysed by succinate dehydrogenase flavoprotein subunit: sdhA (RHODO2019_02785), RHODO2019_05905; succinate dehydrogenase iron-sulfur subunit: RHODO2019_02780, RHODO2019_05910; succinate dehydrogenase cytochrome b subunit: sdhC (RHODO2019_02795), RHODO2019_05900; succinate dehydrogenase membrane anchor subunit: RHODO2019_02790.
(7) Succinate => Succinyl-CoA. ATP + Succinate + CoA <=> ADP + Orthophosphate + Succinyl-CoA (R00405, EC 6.2.1.5). Catalysed by succinyl-CoA synthetase alpha subunit: sucD (RHODO2019_02660); succinyl-CoA synthetase beta subunit: sucC (RHODO2019_02655).
(8) Succinyl-CoA => 2-Oxoglutarate. 2 Reduced ferredoxin + Succinyl-CoA + CO2 + 2 H+ <=> 2 Oxidized ferredoxin + 2-Oxoglutarate + CoA (R01197, EC 1.2.7.11, 1.2.7.3). Catalysed by 2-oxoglutarate/2-oxoacid ferredoxin oxidoreductase subunit alpha: RHODO2019_02040; 2-oxoglutarate/2-oxoacid ferredoxin oxidoreductase subunit beta: RHODO2019_02035.
(9) 2-Oxoglutarate => Isocitrate. Isocitrate + NADP+ <=> 2-Oxoglutarate + CO2 + NADPH + H+ (R00267, EC 1.1.1.42). Catalysed by isocitrate dehydrogenase: RHODO2019_02750.
(10) Isocitrate => cis-Aconitate. Isocitrate <=> cis-Aconitate + H2O (R01900, EC 4.2.1.3). Catalysed by aconitate hydratase: RHODO2019_05895, RHODO2019_07245.
(11) cis-Aconitate => Citrate. Citrate <=> cis-Aconitate + H2O (R01325, EC 4.2.1.3). Catalysed by aconitate hydratase: RHODO2019_05895, RHODO2019_07245.
(12) Citrate => (3S)-Citryl-CoA. Reaction R01322. No gene is listed for this step.
(13) (3S)-Citryl-CoA => Oxaloacetate + Acetyl-CoA. Reaction R00354. No gene is listed for this step.

[Further reactions]
(S)-Methylmalonyl-CoA => (R)-Methylmalonyl-CoA. (R)-Methylmalonyl-CoA <=> (S)-Methylmalonyl-CoA (R02765, EC 5.1.99.1). Catalysed by methylmalonyl-CoA/ethylmalonyl-CoA epimerase: mce (RHODO2019_03965).
(R)-Methylmalonyl-CoA <=> Succinyl-CoA (R00833, EC 5.4.99.2). Catalysed by methylmalonyl-CoA mutase: RHODO2019_02905, scpA (RHODO2019_02910).
L-Malyl-CoA <=> Acetyl-CoA + Glyoxylate (R00473, EC 4.1.3.24). Catalysed by malyl-CoA/(S)-citramalyl-CoA lyase: RHODO2019_08890.
Propanoyl-CoA => L-erythro-3-Methylmalyl-CoA. Propanoyl-CoA + Glyoxylate <=> L-erythro-3-Methylmalyl-CoA (R00934, EC 4.1.3.24). Catalysed by malyl-CoA/(S)-citramalyl-CoA lyase: RHODO2019_08890.
(3S)-Citramalyl-CoA <=> Acetyl-CoA + Pyruvate (R00237, EC 4.1.3.25). Catalysed by malyl-CoA/(S)-citramalyl-CoA lyase: RHODO2019_08890.
Acetoacetyl-CoA => Acetyl-CoA. 2 Acetyl-CoA <=> CoA + Acetoacetyl-CoA (R00238, EC 2.3.1.9). Catalysed by acetyl-CoA C-acetyltransferase: RHODO2019_03970, RHODO2019_05765, RHODO2019_11600, RHODO2019_12890, RHODO2019_17765.
10-Formyltetrahydrofolate => 5,10-Methenyltetrahydrofolate. 5,10-Methenyltetrahydrofolate + H2O <=> 10-Formyltetrahydrofolate + H+ (R01655, EC 3.5.4.9). Catalysed by methylenetetrahydrofolate dehydrogenase (NADP+) / methenyltetrahydrofolate cyclohydrolase: RHODO2019_02725.
5,10-Methenyltetrahydrofolate => 5,10-Methylenetetrahydrofolate. 5,10-Methylenetetrahydrofolate + NADP+ <=> 5,10-Methenyltetrahydrofolate + NADPH (R01220, EC 1.5.1.5). Catalysed by methylenetetrahydrofolate dehydrogenase (NADP+) / methenyltetrahydrofolate cyclohydrolase: RHODO2019_02725.
5,10-Methylenetetrahydrofolate => 5-Methyltetrahydrofolate. 5-Methyltetrahydrofolate + NAD+ <=> 5,10-Methylenetetrahydrofolate + NADH + H+ (R07168, EC 1.5.1.54). Catalysed by methylenetetrahydrofolate reductase (NADH): metF (RHODO2019_09925).
Acetyl phosphate <=> Acetate. ATP + Acetate <=> ADP + Acetyl phosphate (R00315, EC 2.7.2.1). Catalysed by acetate kinase: RHODO2019_08640.
Acetate => Acetyl-CoA. ATP + Acetate + CoA <=> AMP + Diphosphate + Acetyl-CoA (R00235, EC 6.2.1.1). Catalysed by acetyl-CoA synthetase: acs (RHODO2019_11400), RHODO2019_13070, acs (RHODO2019_15220).

[Compounds on the reference map, across all species]
CO2; Pyruvate; Acetyl-CoA; 2-Oxoglutarate; Acetate; Oxaloacetate; Succinate; Glyoxylate; Formate; Phosphoenolpyruvate; Malonyl-CoA; Succinyl-CoA; Propanoyl-CoA; Tetrahydrofolate; Fumarate; 5,10-Methylenetetrahydrofolate; (S)-Malate; Citrate; 3-Oxopropanoate; Acetyl phosphate; Succinate semialdehyde; 10-Formyltetrahydrofolate; CO; HCO3-; Isocitrate; Acetoacetyl-CoA; cis-Aconitate; 5-Methyltetrahydrofolate; 5,10-Methenyltetrahydrofolate; (3S)-Citryl-CoA; (S)-Methylmalonyl-CoA; Crotonoyl-CoA; Propenoyl-CoA; 4-Hydroxybutanoic acid; (3S)-Citramalyl-CoA; 3-Hydroxypropanoate; (S)-3-Hydroxybutanoyl-CoA; (R)-Methylmalonyl-CoA; L-Malyl-CoA; 3-Hydroxypropionyl-CoA; L-erythro-3-Methylmalyl-CoA; 2-Methylfumaryl-CoA; 4-Hydroxybutyryl-CoA; 3-Methylfumaryl-CoA

The pathway described above: Carbon fixation pathways in prokaryotes - Rhodococcus antarcticus
KEGG pathway rant00720
Class: Metabolism > Energy metabolism

Carbon fixation is an important pathway for autotrophs living in various environments. Plants and cyanobacteria fix CO2 as organic compounds using solar energy mainly by the reductive pentose phosphate cycle (also called Calvin cycle, Calvin-Benson cycle, or Calvin-Benson-Bassham cycle). There are, at least, five additional carbon fixation pathways known to exist in autotrophic bacteria and archaea, which differ in reducing compounds, energy source, and oxygen sensitivity of enzymes. (i) The reductive citric acid cycle (Arnon-Buchanan cycle) is found in microaerophiles and anaerobes, such as green sulfur bacteria. In one complete turn of this cycle, four molecules of CO2 are fixed by the enzymes that are sensitive to oxygen, resulting in the production of one molecule of oxaloacetate, which is itself an intermediate of the cycle. (ii) The reductive acetyl-CoA pathway (Wood-Ljungdahl pathway) is found in strictly anaerobic bacteria and archaea (Proteobacteria, Planctomycetes, Spirochaetes, and Euryarchaeota), some of which are methane-forming. A bifunctional enzyme, carbon monoxide dehydrogenase/acetyl-CoA synthase, catalyzes the reactions from CO2 to CO and from CO2 to a methyl group, and then to generate acetyl-CoA. (iii) The 3-hydroxypropionate bicycle is found in some green non-sulphur bacteria of the family Chloroflexaceae. In one complete turn of this bicycle, three molecules of bicarbonate are converted into one molecule of pyruvate. In addition, this bicycle provides the secondary benefit of useful intermediates for biosynthesis: acetyl-CoA, glyoxylate, and succinyl-CoA. (iv) The hydroxypropionate-hydroxybutyrate cycle is found in aerobic Crenarchaeota, Acidianus, Metallosphaera, and Sulfolobales. Some of the intermediates and the carboxylation reactions are the same as in the 3-hydroxypropionate bicycle. One complete turn of this cycle generates two molecules of acetyl-CoA, one of which is reutilized in the the cycle and the other is removed for cell material biosynthesis. (v) The dicarboxylate-hydroxybutyrate cycle was named after its intermediates: succinate (a kind of dicarboxylate) and hydroxybutyrate. This cycle has been found only in Ignicoccus hospitals, a strictly anaerobic hyperthermophilic archaea. Recent genome study suggests that this cycle may exist in Desulfurococcales (to which Ignicoccus belongs) and Thermoproteales (a taxon close to the origin of archaea). The first half of the cycle, from acetyl-CoA to succinate-CoA, corresponds to the reductive citric acid cycle and the latter half of the cycle, from succinate-CoA to two molecules of acetyl-CoA, corresponds to the hydroxypropionate-hydroxybutyrate cycle.

[Related pathways]
Carbon fixation by Calvin cycle
